# Citrate cycle (TCA cycle) - Aquiluna sp. KACHI24
KEGG pathway aqk00020
Organism: Aquiluna sp. KACHI24 (Prokaryotes > Bacteria > Actinomycetota > Aquiluna)
The steps and any description are KEGG's general ones. This genome's genes are matched to them by orthology.
Only part of this genome's gene assignments is listed here.
Class: Metabolism > Carbohydrate metabolism

The citrate cycle (TCA cycle, Krebs cycle) is an important aerobic pathway for the final steps of the oxidation of carbohydrates and fatty acids. The cycle starts with acetyl-CoA, the activated form of acetate, derived from glycolysis and pyruvate oxidation for carbohydrates and from beta oxidation of fatty acids. The two-carbon acetyl group in acetyl-CoA is transferred to the four-carbon compound of oxaloacetate to form the six-carbon compound of citrate. In a series of reactions two carbons in citrate are oxidized to CO2 and the reaction pathway supplies NADH for use in the oxidative phosphorylation and other metabolic processes. The pathway also supplies important precursor metabolites including 2-oxoglutarate. At the end of the cycle the remaining four-carbon part is transformed back to oxaloacetate. According to the genome sequence data, many organisms seem to lack genes for the full cycle, but contain genes for specific segments.

Citrate cycle, second carbon oxidation, 2-oxoglutarate => oxaloacetate (module M00011, complete in this genome)
1) 2-Oxoglutarate + Enzyme N6-(lipoyl)lysine => [Dihydrolipoyllysine-residue succinyltransferase] S-succinyldihydrolipoyllysine. 2-Oxoglutarate + Thiamin diphosphate <=> 3-Carboxy-1-hydroxypropyl-ThPP + CO2 (R00621, EC 1.2.4.2). Catalysed by multifunctional 2-oxoglutarate metabolism enzyme: kgd (AKACHI_09120). Then: 3-Carboxy-1-hydroxypropyl-ThPP + Enzyme N6-(lipoyl)lysine <=> [Dihydrolipoyllysine-residue succinyltransferase] S-succinyldihydrolipoyllysine + Thiamin diphosphate (R03316, EC 1.2.4.2). Catalysed by multifunctional 2-oxoglutarate metabolism enzyme: kgd. Alternatively: 2-Oxoglutarate + Enzyme N6-(lipoyl)lysine <=> [Dihydrolipoyllysine-residue succinyltransferase] S-succinyldihydrolipoyllysine + CO2 (R01700, EC 1.2.4.2). Catalysed by multifunctional 2-oxoglutarate metabolism enzyme: kgd.
2) [Dihydrolipoyllysine-residue succinyltransferase] S-succinyldihydrolipoyllysine <=> Succinyl-CoA + Enzyme N6-(dihydrolipoyl)lysine. Succinyl-CoA + Enzyme N6-(dihydrolipoyl)lysine <=> CoA + [Dihydrolipoyllysine-residue succinyltransferase] S-succinyldihydrolipoyllysine (R02570, EC 2.3.1.61). Catalysed by multifunctional 2-oxoglutarate metabolism enzyme: kgd.
3) Enzyme N6-(dihydrolipoyl)lysine <=> Enzyme N6-(lipoyl)lysine. Enzyme N6-(dihydrolipoyl)lysine + NAD+ <=> Enzyme N6-(lipoyl)lysine + NADH + H+ (R07618, EC 1.8.1.4). Catalysed by dihydrolipoyl dehydrogenase: pdhD (AKACHI_06950).
4) Succinyl-CoA <=> Succinate. ATP + Succinate + CoA <=> ADP + Orthophosphate + Succinyl-CoA (R00405, EC 6.2.1.5). Catalysed by succinyl-CoA synthetase beta subunit: sucC (AKACHI_02200).
5) Succinate <=> Fumarate. Quinone + Succinate <=> Hydroquinone + Fumarate (R02164, EC 1.3.5.1). Catalysed by succinate dehydrogenase flavoprotein subunit: sdhA (AKACHI_02510).
6) Fumarate <=> (S)-Malate. (S)-Malate <=> Fumarate + H2O (R01082, EC 4.2.1.2). Catalysed by fumarate hydratase, class II: fumC (AKACHI_09430).
7) (S)-Malate => Oxaloacetate. (S)-Malate + Quinone <=> Oxaloacetate + Hydroquinone (R00361, EC 1.1.5.4). Catalysed by malate dehydrogenase (quinone): mqo (AKACHI_06680).

Citrate cycle, first carbon oxidation, oxaloacetate => 2-oxoglutarate (module M00010, complete in this genome)
1) Oxaloacetate + Acetyl-CoA <=> Citrate. Citrate + CoA <=> Acetyl-CoA + H2O + Oxaloacetate (R00351, EC 2.3.3.1). Catalysed by citrate synthase: gltA (AKACHI_08680).
2) Citrate <=> Isocitrate. Reaction R01325 then R01900 or R01324.
3) Isocitrate => 2-Oxoglutarate. Isocitrate + NADP+ <=> Oxalosuccinate + NADPH + H+ (R01899, EC 1.1.1.42). Catalysed by isocitrate dehydrogenase: icdA (AKACHI_02290). Then: Oxalosuccinate <=> 2-Oxoglutarate + CO2 (R00268, EC 1.1.1.42). Catalysed by isocitrate dehydrogenase: icdA. Alternatively: Isocitrate + NADP+ <=> 2-Oxoglutarate + CO2 + NADPH + H+ (R00267, EC 1.1.1.42). Catalysed by isocitrate dehydrogenase: icdA.

Modules complete in this genome
- Citrate cycle, first carbon oxidation, oxaloacetate => 2-oxoglutarate (M00010)
- Citrate cycle, second carbon oxidation, 2-oxoglutarate => oxaloacetate (M00011)
